Organism: Ibidorhyncha struthersii. Proteins placed by automatic annotation (unreviewed entries).

Member: carnitine O-palmitoyltransferase (EC 2.3.1.21). Genes: Cpt1a (IBISTR_R14677, A0A7K7TQT3)
  (R)-carnitine + hexadecanoyl-CoA = O-hexadecanoyl-(R)-carnitine + CoA [RHEA:12661]
Member: carnitine O-palmitoyltransferase (EC 2.3.1.21); carnitine O-octanoyltransferase (EC 2.3.1.137). Genes: Cpt2 (IBISTR_R12143, A0A7K7TNX9)
  (R)-carnitine + hexadecanoyl-CoA = O-hexadecanoyl-(R)-carnitine + CoA [RHEA:12661]
  octanoyl-CoA + (R)-carnitine = O-octanoyl-(R)-carnitine + CoA [RHEA:17177]
  4,8-dimethylnonanoyl-CoA + (R)-carnitine = O-4,8-dimethylnonanoyl-(R)-carnitine + CoA [RHEA:44860]
  (9Z)-tetradecenoyl-CoA + (R)-carnitine = O-(9Z)-tetradecenoyl-(R)-carnitine + CoA [RHEA:44848]
  (5Z)-tetradecenoyl-CoA + (R)-carnitine = O-(5Z)-tetradecenoyl-(R)-carnitine + CoA [RHEA:44852]
  (R)-carnitine + (9Z)-octadecenoyl-CoA = O-(9Z)-octadecenoyl-(R)-carnitine + CoA [RHEA:44856]
  tetradecanoyl-CoA + (R)-carnitine = O-tetradecanoyl-(R)-carnitine + CoA [RHEA:44832]
  eicosanoyl-CoA + (R)-carnitine = O-eicosanoyl-(R)-carnitine + CoA [RHEA:44844]
  decanoyl-CoA + (R)-carnitine = O-decanoyl-(R)-carnitine + CoA [RHEA:44828]
  (R)-carnitine + octadecanoyl-CoA = O-octadecanoyl-(R)-carnitine + CoA [RHEA:44840]
  dodecanoyl-CoA + (R)-carnitine = O-dodecanoyl-R-carnitine + CoA [RHEA:40279]
Member: enoyl-CoA hydratase (EC 4.2.1.17); long-chain-3-hydroxyacyl-CoA dehydrogenase (EC 1.1.1.211). Genes: Hadha (IBISTR_R01411, A0A7K7U2E7)
  a (3S)-3-hydroxyacyl-CoA = a (2E)-enoyl-CoA + H2O [RHEA:16105]
  a 4-saturated-(3S)-3-hydroxyacyl-CoA = a (3E)-enoyl-CoA + H2O [RHEA:20724]
  (3S)-hydroxyhexadecanoyl-CoA + NAD(+) = 3-oxohexadecanoyl-CoA + NADH + H(+) [RHEA:31159]
  (3S)-hydroxydecanoyl-CoA + NAD(+) = 3-oxodecanoyl-CoA + NADH + H(+) [RHEA:31187]
  (3S)-hydroxyhexadecanoyl-CoA = (2E)-hexadecenoyl-CoA + H2O [RHEA:31163]
  (3S)-hydroxyoctanoyl-CoA + NAD(+) = 3-oxooctanoyl-CoA + NADH + H(+) [RHEA:31195]
  (3S)-3-hydroxydodecanoyl-CoA = (2E)-dodecenoyl-CoA + H2O [RHEA:31075]
  (3S)-hydroxytetradecanoyl-CoA + NAD(+) = 3-oxotetradecanoyl-CoA + NADH + H(+) [RHEA:31167]
  (3S)-hydroxyoctanoyl-CoA = (2E)-octenoyl-CoA + H2O [RHEA:31199]
  (3S)-3-hydroxydodecanoyl-CoA + NAD(+) = 3-oxododecanoyl-CoA + NADH + H(+) [RHEA:31179]
  1'-[1,2-di-(9Z,12Z-octadecadienoyl)-sn-glycero-3-phospho]-3'-[1-(9Z,12Z-octadecadienoyl)-sn-glycero-3-phospho]-glycerol + (9Z)-octadecenoyl-CoA = 1'-[1,2-di-(9Z,12Z-octadecadienoyl)-sn-glycero-3-phospho]-3'-[1-(9Z,12Z-octadecadienoyl)-2-(9Z-octadecenoyl)-sn-glycero-3-phospho]-glycerol + CoA [RHEA:43676]
  1'-[1,2-di-(9Z,12Z-octadecadienoyl)-sn-glycero-3-phospho]-3'-[1-(9Z,12Z-octadecadienoyl)-sn-glycero-3-phospho]-glycerol + hexadecanoyl-CoA = 1'-[1,2-di-(9Z,12Z-octadecadienoyl)-sn-glycero-3-phospho]-3'-[1-(9Z,12Z-octadecadienoyl)-2-hexadecanoyl-sn-glycero-3-phospho]-glycerol + CoA [RHEA:43680]
  1'-[1,2-di-(9Z,12Z-octadecadienoyl)-sn-glycero-3-phospho]-3'-[1-(9Z,12Z-octadecadienoyl)-sn-glycero-3-phospho]-glycerol + (9Z,12Z)-octadecadienoyl-CoA = 1',3'-bis-[1,2-di-(9Z,12Z-octadecadienoyl)-sn-glycero-3-phospho]-glycerol + CoA [RHEA:43672]
  a long-chain (3S)-3-hydroxy fatty acyl-CoA + NAD(+) = a long-chain 3-oxo-fatty acyl-CoA + NADH + H(+) [RHEA:52656]
Member: carnitine O-octanoyltransferase (EC 2.3.1.137). Genes: Crot (IBISTR_R09221, A0A7K7U8V2)
  octanoyl-CoA + (R)-carnitine = O-octanoyl-(R)-carnitine + CoA [RHEA:17177]
  4,8-dimethylnonanoyl-CoA + (R)-carnitine = O-4,8-dimethylnonanoyl-(R)-carnitine + CoA [RHEA:44860]
Other members. Genes: Hsd17b4 (IBISTR_R13004, A0A7K7TQB9)

Pathway: fatty acid beta-oxidation (lipid metabolism) in Ibidorhyncha struthersii.
